Amino acids and related molecules in Oceanithermus profundus DSM 14977
Subsystem of EMBL GEMs Oceanithermus profundus DSM 14977, a genome-scale metabolic model of Oceanithermus profundus DSM 14977. It holds 12 reactions and 8 genes.
The model file names no subsystems; reactions are grouped by the subsystem or pathway that their identifiers have in BiGG, VMH, KEGG or MetaCyc, so a group may be only a fragment of its pathway.

1. Acetylornithine deacetylase, EC 3.5.1.14, 3.5.1.16
   N2-Acetyl-L-ornithine + H2O => Acetate + L Ornithine  (cytosol)
   Genes: WP_013458316.1

2. Ornithine carbamoyltransferase, EC 2.1.3.3
   Carbamoyl phosphate + L Ornithine <=> L-Citrulline + H+ + Phosphate  (cytosol)
   Genes: WP_013458144.1

3. Ornithine transacetylase, EC 2.3.1.35
   N2-Acetyl-L-ornithine + L-Glutamate <=> N-Acetyl-L-glutamate + L Ornithine  (cytosol)
   Genes: WP_013458142.1

4. Arginase, EC 3.5.3.1
   L-Arginine + H2O => Urea + L Ornithine  (cytosol)
   Genes: WP_013457989.1

5. Dihydroxy acid dehydratase  2 3 dihydroxy 3 methylpentanoate
   (R)-2,3-Dihydroxy-3-methylpentanoate => H2O + R 2 Oxo 3 methylpentanoate  (cytosol)
   Genes: WP_013457422.1

6. Isoleucine dehydrogenase, EC 1.4.1.20, 1.4.1.9
   H2O + L-Isoleucine + NAD+ <=> H+ + NADH + Ammonium + R 2 Oxo 3 methylpentanoate  (cytosol)

7. Imidazole glycerol 3 phosphate synthase, EC 2.4.2.-, 4.1.3.-, 4.3.2.
   L-Glutamine + 5-[(5-phospho-1-deoxyribulos-1-ylamino)methylideneamino]-1-(5-phosphoribosyl)imidazole-4-carboxamide => 5-Amino-1-(5-Phospho-D-ribosyl)imidazole-4-carboxamide + D-erythro-1-(Imidazol-4-yl)glycerol 3-phosphate + L-Glutamate + 2 H+  (cytosol)
   Genes: WP_013457926.1

8. Methylmalonate semialdehyde dehydrogenase  acylating
   CoA + NAD+ + S Methylmalonate semialdehyde => CO2 + NADH + Propanoyl-CoA  (cytosol)

9. Phosphoribosyl AMP cyclohydrolase, EC 3.5.4.19
   H+ + H2O + 1-(5-Phosphoribosyl)-AMP => 1-(5-Phosphoribosyl)-5-[(5-phosphoribosylamino)methylideneamino]imidazole-4-carboxamide  (cytosol)
   Genes: WP_013457927.1

10. O succinylhomoserine lyase  methanethiol, EC 4.2.99.9
   O-Succinyl-L-homoserine + Methanethiol => H+ + L-Methionine + Succinate  (cytosol)

11. L methionine S oxide reductase  H2O2
   Hydrogen peroxide + L-Methionine => H2O + L Methionine S oxide  (cytosol)
   Genes: WP_083804394.1

12. L methionine S oxide reductase  trdrd, EC 1.8.4.13, 1.8.4.14
   Reduced thioredoxin + L Methionine S oxide => H2O + L-Methionine + Oxidized thioredoxin  (cytosol)
   Genes: WP_083804394.1

Genes: WP_013458316.1, WP_013457989.1, WP_013457422.1, WP_013457926.1, WP_083804394.1, WP_013458144.1, WP_013458142.1, WP_013457927.1